Siroheme biosynthesis in Paenibacillus catalpae

Class: Porphyrin-containing compound metabolism. Proteins placed by automatic annotation (unreviewed entries).

Sub-pathway: sirohydrochlorin from precorrin-2
Step 1 of 1: precorrin-2 dehydrogenase (EC 1.3.1.76). Genes: SAMN05216378_2849 (A0A1I1YW57)
  precorrin-2 + NAD(+) = sirohydrochlorin + NADH + 2 H(+) [RHEA:15613]
